Organism: Methylocaldum marinum. Proteins placed by automatic annotation (unreviewed entries).

Sub-pathway: CDP-diacylglycerol from sn-glycerol 3-phosphate
Step 3 of 3: phosphatidate cytidylyltransferase (EC 2.7.7.41). Genes: sS8_1076 (A0A250KN89)
  a 1,2-diacyl-sn-glycero-3-phosphate + CTP + H(+) = a CDP-1,2-diacyl-sn-glycerol + diphosphate [RHEA:16229]

Pathway: CDP-diacylglycerol biosynthesis (phospholipid metabolism) in Methylocaldum marinum.
